Multi-process regulation > phosphatidylinositol and inositol phosphate system > biosynthesis > phosphatidylinositol kinase activities > phosphatidylinositol 4-phosphate 5-kinase (PIP5K)
Zoysia japonica ssp. nagirizaki, MapMan bin assignment (PLAZA 5.0)

Identifier: 27.5.1.4.3
Parent bin: Multi-process regulation > phosphatidylinositol and inositol phosphate system > biosynthesis > phosphatidylinositol kinase activities

Genes assigned to this bin (8):
Zjn_sc00002.1.g01110.1.sm.mk, Zjn_sc00002.1.g01130.1.sm.mk, Zjn_sc00002.1.g07290.1.am.mk, Zjn_sc00003.1.g00380.1.sm.mk, Zjn_sc00013.1.g01270.1.sm.mkhc, Zjn_sc00013.1.g01540.1.sm.mkhc, Zjn_sc00014.1.g01500.1.sm.mkhc, Zjn_sc00031.1.g01010.1.am.mk
